Quinolate metabolism in Eurystomus gularis

Class: Secondary metabolite metabolism. Proteins placed by automatic annotation (unreviewed entries).

Member: aminocarboxymuconate-semialdehyde decarboxylase (EC 4.1.1.45). Genes: Acmsd (EURGUL_R03541, A0A7L4CVR8)
  (2Z,4Z)-2-amino-3-carboxymuconate 6-semialdehyde + H(+) = 2-aminomuconate 6-semialdehyde + CO2 [RHEA:16557]
